Organism: Pedobacter petrophilus. Proteins placed by automatic annotation (unreviewed entries).

Other members. Genes: GJU39_23230 (A0A7K0G583)

Pathway: xylan degradation (glycan degradation) in Pedobacter petrophilus.
